Ubiquinone biosynthesis in Candidatus Burkholderia verschuerenii

Class: Cofactor biosynthesis. Proteins placed by automatic annotation (unreviewed entries).

Member: chorismate lyase (EC 4.1.3.40). Genes: ubiC (BVER_06014, A0A0L0MHR4)
  chorismate = 4-hydroxybenzoate + pyruvate [RHEA:16505]
Member: 4-hydroxybenzoate polyprenyltransferase (EC 2.5.1.39). Genes: ubiA (BVER_03475, A0A0L0M7W2)
  all-trans-octaprenyl diphosphate + 4-hydroxybenzoate = 4-hydroxy-3-(all-trans-octaprenyl)benzoate + diphosphate [RHEA:27782]
Member: 2-methoxy-6-polyprenyl-1,4-benzoquinol methylase (EC 2.1.1.201); demethylmenaquinone methyltransferase (EC 2.1.1.163). Genes: ubiE (BVER_03594c, A0A0L0ME07)
  a 2-methoxy-6-(all-trans-polyprenyl)benzene-1,4-diol + S-adenosyl-L-methionine = a 5-methoxy-2-methyl-3-(all-trans-polyprenyl)benzene-1,4-diol + S-adenosyl-L-homocysteine + H(+) [RHEA:28286]
  a 2-demethylmenaquinol + S-adenosyl-L-methionine = a menaquinol + S-adenosyl-L-homocysteine + H(+) [RHEA:42640]
Member: 4-hydroxy-3-polyprenylbenzoate decarboxylase (EC 4.1.1.98). Genes: ubiD (BVER_04000, A0A0L0M3K7)
  a 4-hydroxy-3-(all-trans-polyprenyl)benzoate + H(+) = a 2-(all-trans-polyprenyl)phenol + CO2 [RHEA:41680]
Member: 3-demethylubiquinol 3-O-methyltransferase (EC 2.1.1.64); 2-polyprenyl-6-hydroxyphenol methylase (EC 2.1.1.222). Genes: ubiG (BVER_00163c, A0A0L0MDS9)
  a 3-demethylubiquinol + S-adenosyl-L-methionine = a ubiquinol + S-adenosyl-L-homocysteine + H(+) [RHEA:44380]
  a 3-(all-trans-polyprenyl)benzene-1,2-diol + S-adenosyl-L-methionine = a 2-methoxy-6-(all-trans-polyprenyl)phenol + S-adenosyl-L-homocysteine + H(+) [RHEA:31411]
Member: 3-demethoxyubiquinol 3-hydroxylase (EC 1.14.99.60). Genes: coq7 (BVER_00247c, A0A0L0MD04)
  a 5-methoxy-2-methyl-3-(all-trans-polyprenyl)benzene-1,4-diol + AH2 + O2 = a 3-demethylubiquinol + A + H2O [RHEA:50908]
Other members. Genes: ubiK (BVER_02752c, A0A0L0M3S6), ubiJ (BVER_02541c, A0A0L0M4D7), ubiB (BVER_02540c, A0A0L0M4F8), BVER_03890 (A0A0L0M967), BVER_05606c (A0A0L0MAG1)
